Cell Envelope Biosynthesis in Clavibacter michiganensis subsp sepedonicus ATCC 33113
Subsystem of EMBL GEMs Clavibacter michiganensis subsp sepedonicus ATCC 33113, a genome-scale metabolic model of Clavibacter michiganensis subsp sepedonicus ATCC 33113. It holds 99 reactions and 42 genes.
The model file names no subsystems; reactions are grouped by the subsystem or pathway that their identifiers have in BiGG, VMH, KEGG or MetaCyc, so a group may be only a fragment of its pathway.

reaction | equation | compartment | EC | gene rule | PMID
3-oxoacyl-[acyl-carrier-protein] reductase (n-C4:0) | Acetoacetyl-ACP + H+ + NADPH <-> (3R)-3-Hydroxyacyl-[acyl-carrier protein] + NADP+ | cytosol | 1.1.1.100 | WP_012298362.1 or WP_012298377.1 or WP_012298844.1 or WP_012298845.1 or WP_012300168.1 | -
3-hydroxyacyl-[acyl-carrier-protein] dehydratase (n-C4:0) | (3R)-3-Hydroxyacyl-[acyl-carrier protein] -> But-2-enoyl-[acyl-carrier protein] + H2O | cytosol | 4.2.1.58 | - | -
Enoyl-[acyl-carrier-protein] reductase (NADPH) (n-C4:0) | But-2-enoyl-[acyl-carrier protein] + H+ + NADPH -> Butyryl-ACP (n-C4:0ACP) + NADP+ | cytosol | 2.3.1.86 | - | -
3-oxoacyl-[acyl-carrier-protein] synthase (n-C6:0) | Butyryl-ACP (n-C4:0ACP) + H+ + Malonyl-[acyl-carrier protein] -> 3-Oxohexanoyl-[acyl-carrier protein] + Acyl carrier protein + CO2 | cytosol | 2.3.1.86 | WP_012299192.1 | -
3-oxoacyl-[acyl-carrier-protein] reductase (n-C6:0) | 3-Oxohexanoyl-[acyl-carrier protein] + H+ + NADPH <-> (R)-3-Hydroxyhexanoyl-[acyl-carrier protein] + NADP+ | cytosol | 2.3.1.86 | WP_012298362.1 or WP_012298377.1 or WP_012298844.1 or WP_012298845.1 or WP_012300168.1 | -
3-hydroxyacyl-[acyl-carrier-protein] dehydratase (n-C6:0) | (R)-3-Hydroxyhexanoyl-[acyl-carrier protein] -> H2O + Trans-Hex-2-enoyl-[acyl-carrier protein] | cytosol | 4.2.1.59 | - | -
Enoyl-[acyl-carrier-protein] reductase (NADH) (n-C6:0) | H+ + NADH + Trans-Hex-2-enoyl-[acyl-carrier protein] -> Hexanoyl-ACP (n-C6:0ACP) + NAD+ | cytosol | 2.3.1.- | - | -
3-oxoacyl-[acyl-carrier-protein] synthase (n-C8:0) | H+ + Hexanoyl-ACP (n-C6:0ACP) + Malonyl-[acyl-carrier protein] -> 3-Oxooctanoyl-[acyl-carrier protein] + Acyl carrier protein + CO2 | cytosol | 2.3.1.86 | WP_012299192.1 | -
3-oxoacyl-[acyl-carrier-protein] reductase (n-C8:0) | 3-Oxooctanoyl-[acyl-carrier protein] + H+ + NADPH <-> (R)-3-Hydroxyoctanoyl-[acyl-carrier protein] + NADP+ | cytosol | 2.3.1.86 | WP_012298362.1 or WP_012298377.1 or WP_012298844.1 or WP_012298845.1 or WP_012300168.1 | -
Acyl-[acyl-carrier-protein] synthetase (n-C14:0) | Acyl carrier protein + ATP + Tetradecanoate (n-C14:0) -> AMP + Myristoyl-ACP (n-C14:0ACP) + Diphosphate | cytosol | 6.2.1.20 | WP_012297714.1 or WP_012298733.1 | -
3-oxoacyl-[acyl-carrier-protein] synthase (n-C16:0) | H+ + Malonyl-[acyl-carrier protein] + Myristoyl-ACP (n-C14:0ACP) -> 3-Oxohexadecanoyl-[acyl-carrier protein] + Acyl carrier protein + CO2 | cytosol | 2.3.1.86 | WP_012299192.1 | -
3-oxoacyl-[acyl-carrier-protein] reductase (n-C16:0) | 3-Oxohexadecanoyl-[acyl-carrier protein] + H+ + NADPH <-> R-3-hydroxypalmitoyl-[acyl-carrier protein] + NADP+ | cytosol | 2.3.1.86 | WP_012298362.1 or WP_012298377.1 or WP_012298844.1 or WP_012298845.1 or WP_012300168.1 | -
3-hydroxyacyl-[acyl-carrier-protein] dehydratase (n-C16:0) | R-3-hydroxypalmitoyl-[acyl-carrier protein] -> H2O + Trans-Hexadec-2-enoyl-[acyl-carrier protein] | cytosol | 4.2.1.59 | - | -
Enoyl-[acyl-carrier-protein] reductase (NADH) (n-C16:0) | H+ + NADH + Trans-Hexadec-2-enoyl-[acyl-carrier protein] -> NAD+ + Palmitoyl-ACP (n-C16:0ACP) | cytosol | 1.3.1.9 | - | -
3-oxoacyl-[acyl-carrier-protein] synthase (n-C18:0) | H+ + Malonyl-[acyl-carrier protein] + Palmitoyl-ACP (n-C16:0ACP) -> 3-Oxooctadecanoyl-[acyl-carrier protein] + Acyl carrier protein + CO2 | cytosol | 2.3.1.41 | WP_012299192.1 | -
3-oxoacyl-[acyl-carrier-protein] reductase (n-C18:0) | 3-Oxooctadecanoyl-[acyl-carrier protein] + H+ + NADPH <-> (R)-3-Hydroxyoctadecanoyl-[acyl-carrier protein] + NADP+ | cytosol | 1.1.1.100 | WP_012298362.1 or WP_012298377.1 or WP_012298844.1 or WP_012298845.1 or WP_012300168.1 | -
3-hydroxyacyl-[acyl-carrier-protein] dehydratase (n-C18:0) | (R)-3-Hydroxyoctadecanoyl-[acyl-carrier protein] -> H2O + Trans-octadec-2-enoyl-[acyl-carrier protein] | cytosol | 4.2.1.61 | - | -
Enoyl-[acyl-carrier-protein] reductase (NADPH) (n-C18:0) | H+ + NADPH + Trans-octadec-2-enoyl-[acyl-carrier protein] -> NADP+ + Octadecanoyl-ACP (n-C18:0ACP) | cytosol | 1.3.1.10 | - | -
Acyl-[acyl-carrier-protein] synthetase  (n-C14:1) | Acyl carrier protein + ATP + Tetradecenoate (n-C14:1) -> AMP + Diphosphate + Cis-tetradec-7-enoyl-[acyl-carrier protein] (n-C14:1) | cytosol | 6.2.1.20 | WP_012297714.1 or WP_012298733.1 | -
3-oxoacyl-[acyl-carrier-protein] synthase (n-C16:1) | H+ + Malonyl-[acyl-carrier protein] + Cis-tetradec-7-enoyl-[acyl-carrier protein] (n-C14:1) -> 3-oxo-cis-palm-9-eoyl-[acyl-carrier protein] + Acyl carrier protein + CO2 | cytosol | 2.3.1.41 | WP_012299192.1 | -
3-oxoacyl-[acyl-carrier-protein] reductase (n-C16:1) | 3-oxo-cis-palm-9-eoyl-[acyl-carrier protein] + H+ + NADPH -> (R)-3-hydroxy-cis-palm-9-eoyl-[acyl-carrier protein] + NADP+ | cytosol | 1.1.1.100 | WP_012298362.1 or WP_012298377.1 or WP_012298844.1 or WP_012298845.1 or WP_012300168.1 | -
3-hydroxyacyl-[acyl-carrier-protein] dehydratase (n-C16:1) | (R)-3-hydroxy-cis-palm-9-eoyl-[acyl-carrier protein] -> H2O + Trans-3-cis-9-palmitoleoyl-[acyl-carrier protein] | cytosol | 4.2.1.61 | - | -
Enoyl-[acyl-carrier-protein] reductase (NADH) (n-C16:1) | H+ + NADH + Trans-3-cis-9-palmitoleoyl-[acyl-carrier protein] -> Cis-hexadec-9-enoyl-[acyl-carrier protein] (n-C16:1) + NAD+ | cytosol | 1.3.1.9 | - | -
3-oxoacyl-[acyl-carrier-protein] synthase (n-C18:1) | H+ + Cis-hexadec-9-enoyl-[acyl-carrier protein] (n-C16:1) + Malonyl-[acyl-carrier protein] -> 3-oxo-cis-vacc-11-enoyl-[acyl-carrier protein] + Acyl carrier protein + CO2 | cytosol | 2.3.1.179 | WP_012299192.1 | -
3-oxoacyl-[acyl-carrier-protein] reductase (n-C18:1) | 3-oxo-cis-vacc-11-enoyl-[acyl-carrier protein] + H+ + NADPH -> (R)-3-hydroxy-cis-vacc-11-enoyl-[acyl-carrier protein] + NADP+ | cytosol | 1.1.1.100 | WP_012298362.1 or WP_012298377.1 or WP_012298844.1 or WP_012298845.1 or WP_012300168.1 | -
3-hydroxyacyl-[acyl-carrier-protein] dehydratase (n-C18:1) | (R)-3-hydroxy-cis-vacc-11-enoyl-[acyl-carrier protein] -> H2O + Trans-3-cis-11-vacceoyl-[acyl-carrier protein] | cytosol | 4.2.1.61 | - | -
Enoyl-[acyl-carrier-protein] reductase (NADH) (n-C18:1) | H+ + NADH + Trans-3-cis-11-vacceoyl-[acyl-carrier protein] -> NAD+ + Cis-octadec-11-enoyl-[acyl-carrier protein] (n-C18:1) | cytosol | 1.3.1.9 | - | -
Acyl-[acyl-carrier-protein] synthetase  (n-C16:0) | Acyl carrier protein + ATP + Hexadecanoate (n-C16:0) -> AMP + Palmitoyl-ACP (n-C16:0ACP) + Diphosphate | cytosol | 6.2.1.20 | WP_012297714.1 or WP_012298733.1 | -
Acyl-[acyl-carrier-protein] synthetase  (n-C16:1) | Acyl carrier protein + ATP + Hexadecenoate (n-C16:1) -> AMP + Cis-hexadec-9-enoyl-[acyl-carrier protein] (n-C16:1) + Diphosphate | cytosol | - | WP_012297714.1 or WP_012298733.1 | -
Acyl-[acyl-carrier-protein] synthetase  (n-C18:1) | Acyl carrier protein + ATP + Octadecenoate (n-C18:1) -> AMP + Cis-octadec-11-enoyl-[acyl-carrier protein] (n-C18:1) + Diphosphate | cytosol | - | WP_012297714.1 or WP_012298733.1 | -
Acyl-[acyl-carrier-protein] synthetase  (n-C18:0) | Acyl carrier protein + ATP + Octadecanoate (n-C18:0) -> AMP + Octadecanoyl-ACP (n-C18:0ACP) + Diphosphate | cytosol | 6.2.1.20 | WP_012297714.1 or WP_012298733.1 | -
Acyl-[acyl-carrier-protein] synthetase  (n-C12:0) | Acyl carrier protein + ATP + Dodecanoate (n-C12:0) -> AMP + Dodecanoyl-ACP (n-C12:0ACP) + Diphosphate | cytosol | 6.2.1. | WP_012297714.1 or WP_012298733.1 | -
3-oxoacyl-[acyl-carrier-protein] synthase (n-C14:0) | Dodecanoyl-ACP (n-C12:0ACP) + H+ + Malonyl-[acyl-carrier protein] -> 3-Oxotetradecanoyl-[acyl-carrier protein] + Acyl carrier protein + CO2 | cytosol | 2.3.1.86 | WP_012299192.1 | -
3-oxoacyl-[acyl-carrier-protein] reductase (n-C14:0) | 3-Oxotetradecanoyl-[acyl-carrier protein] + H+ + NADPH <-> (R)-3-Hydroxytetradecanoyl-[acyl-carrier protein] + NADP+ | cytosol | 2.3.1.86 | WP_012298362.1 or WP_012298377.1 or WP_012298844.1 or WP_012298845.1 or WP_012300168.1 | -
Acyl-[acyl-carrier-protein] synthetase  (n-C10:0) | Acyl carrier protein + ATP + Decanoate (n-C10:0) -> AMP + Decanoyl-ACP (n-C10:0ACP) + Diphosphate | cytosol | 6.2.1.20 | WP_012297714.1 or WP_012298733.1 | -
3-oxoacyl-[acyl-carrier-protein] synthase (n-C12:0) | Decanoyl-ACP (n-C10:0ACP) + H+ + Malonyl-[acyl-carrier protein] -> 3-Oxododecanoyl-[acyl-carrier protein] + Acyl carrier protein + CO2 | cytosol | 2.3.1.86 | WP_012299192.1 | -
3-oxoacyl-[acyl-carrier-protein] reductase (n-C12:0) | 3-Oxododecanoyl-[acyl-carrier protein] + H+ + NADPH <-> (R)-3-Hydroxydodecanoyl-[acyl-carrier protein] + NADP+ | cytosol | 2.3.1.86 | WP_012298362.1 or WP_012298377.1 or WP_012298844.1 or WP_012298845.1 or WP_012300168.1 | -
Acyl-[acyl-carrier-protein] synthetase  (n-C8:0) | Acyl carrier protein + ATP + Octanoate (n-C8:0) -> AMP + Octanoyl-ACP (n-C8:0ACP) + Diphosphate | cytosol | 6.2.1. | WP_012297714.1 or WP_012298733.1 | -
3-oxoacyl-[acyl-carrier-protein] synthase (n-C10:0) | H+ + Malonyl-[acyl-carrier protein] + Octanoyl-ACP (n-C8:0ACP) -> 3-Oxodecanoyl-[acyl-carrier protein] + Acyl carrier protein + CO2 | cytosol | 2.3.1.86 | WP_012299192.1 | -
3-oxoacyl-[acyl-carrier-protein] reductase (n-C10:0) | 3-Oxodecanoyl-[acyl-carrier protein] + H+ + NADPH <-> (R)-3-Hydroxydecanoyl-[acyl-carrier protein] + NADP+ | cytosol | 2.3.1.86 | WP_012298362.1 or WP_012298377.1 or WP_012298844.1 or WP_012298845.1 or WP_012300168.1 | -
3-hydroxyacyl-[acyl-carrier-protein] dehydratase (n-C10:0) | (R)-3-Hydroxydecanoyl-[acyl-carrier protein] -> H2O + Trans-Dec-2-enoyl-[acyl-carrier protein] | cytosol | 4.2.1.59 | - | -
Enoyl-[acyl-carrier-protein] reductase (NADH) (n-C10:0) | H+ + NADH + Trans-Dec-2-enoyl-[acyl-carrier protein] -> Decanoyl-ACP (n-C10:0ACP) + NAD+ | cytosol | 2.3.1.- | - | -
D-alanine-D-alanine ligase (reversible) | 2 D-Alanine + ATP <-> ADP + D-Alanyl-D-alanine + H+ + Phosphate | cytosol | 6.3.2.4 | WP_012298255.1 or WP_012300310.1 or WP_041464608.1 | -
UDP-N-acetylmuramoyl-L-alanyl-D-glutamyl-meso-2,6-diaminopimeloyl-D-alanyl-D-alanine synthetase | D-Alanyl-D-alanine + ATP + UDP-N-acetylmuramoyl-L-alanyl-D-gamma-glutamyl-meso-2,6-diaminopimelate -> ADP + H+ + Phosphate + UDP-N-acetylmuramoyl-L-alanyl-D-glutamyl-meso-2,6-diaminopimeloyl-D-alanyl-D-alanine | cytosol | 6.3.2.10 | WP_041464927.1 | -
Phospho-N-acetylmuramoyl-pentapeptide-transferase (meso-2,6-diaminopimelate) | Undecaprenyl phosphate + UDP-N-acetylmuramoyl-L-alanyl-D-glutamyl-meso-2,6-diaminopimeloyl-D-alanyl-D-alanine -> Undecaprenyl-diphospho-N-acetylmuramoyl-L-alanyl-D-glutamyl-meso-2,6-diaminopimeloyl-D-alanyl-D-alanine + UMP | cytosol | 2.7.8.13 | WP_012298748.1 | -
UDP-N-acetylglucosamine-N-acetylmuramyl-(pentapeptide)pyrophosphoryl-undecaprenol N-acetylglucosamine transferase | UDP-N-acetyl-D-glucosamine + Undecaprenyl-diphospho-N-acetylmuramoyl-L-alanyl-D-glutamyl-meso-2,6-diaminopimeloyl-D-alanyl-D-alanine -> H+ + Undecaprenyl-diphospho-N-acetylmuramoyl-(N-acetylglucosamine)-L-ala-D-glu-meso-2,6-diaminopimeloyl-D-ala-D-ala + UDP | cytosol | 2.4.1.227 | WP_012298751.1 | -
Fatty-acid-CoA ligase (decanoate transport via vectoral Co-A coupling) | ATP [cytosol] + CoA [cytosol] + Decanoate (n-C10:0) [periplasm] + H+ [periplasm] -> AMP [cytosol] + Decanoyl-CoA (n-C10:0CoA) [cytosol] + H+ [cytosol] + Diphosphate [cytosol] | several | - | WP_012298733.1 or WP_041464441.1 | -
Fatty-acid-CoA thioesterase (decanoate) | Decanoyl-CoA (n-C10:0CoA) + H2O -> CoA + Decanoate (n-C10:0) + H+ | cytosol | 3.1.2.2 | WP_012298919.1 | -
Fatty-acid-CoA ligase (dodecanoate transport via vectoral Co-A coupling) | ATP [cytosol] + CoA [cytosol] + Dodecanoate (n-C12:0) [periplasm] + H+ [periplasm] -> AMP [cytosol] + Dodecanoyl-CoA (n-C12:0CoA) [cytosol] + H+ [cytosol] + Diphosphate [cytosol] | several | - | WP_012298733.1 or WP_041464441.1 | -
Fatty-acid-CoA thioesterase (dodecanoate) | Dodecanoyl-CoA (n-C12:0CoA) + H2O -> CoA + Dodecanoate (n-C12:0) + H+ | cytosol | 3.1.2.2 | WP_012298919.1 | -
Fatty-acid-CoA ligase (tetradecanoate transport via vectoral Co-A coupling) | ATP [cytosol] + CoA [cytosol] + H+ [periplasm] + Tetradecanoate (n-C14:0) [periplasm] -> AMP [cytosol] + H+ [cytosol] + Diphosphate [cytosol] + Tetradecanoyl-CoA (n-C14:0CoA) [cytosol] | several | - | WP_012298733.1 or WP_041464441.1 | -
Fatty-acid-CoA thioesterase (tetradecanoate) | H2O + Tetradecanoyl-CoA (n-C14:0CoA) -> CoA + H+ + Tetradecanoate (n-C14:0) | cytosol | 3.1.2.2 | WP_012298919.1 | -
Fatty-acid-CoA ligase (tetradecenoate transport via vectoral Co-A coupling) | ATP [cytosol] + CoA [cytosol] + H+ [periplasm] + Tetradecenoate (n-C14:1) [periplasm] -> AMP [cytosol] + H+ [cytosol] + Diphosphate [cytosol] + Tetradecenoyl-CoA (n-C14:1CoA) [cytosol] | several | - | WP_012298733.1 or WP_041464441.1 | -
Fatty-acid-CoA thioesterase (tetradecenoate) | H2O + Tetradecenoyl-CoA (n-C14:1CoA) -> CoA + H+ + Tetradecenoate (n-C14:1) | cytosol | - | WP_012298919.1 | -
Fatty-acid-CoA ligase (hexadecanoate transport via vectoral Co-A coupling) | ATP [cytosol] + CoA [cytosol] + H+ [periplasm] + Hexadecanoate (n-C16:0) [periplasm] -> AMP [cytosol] + H+ [cytosol] + Palmitoyl-CoA (n-C16:0CoA) [cytosol] + Diphosphate [cytosol] | several | - | WP_012298733.1 or WP_041464441.1 | -
Fatty-acid-CoA thioesterase (hexadecanoate) | H2O + Palmitoyl-CoA (n-C16:0CoA) -> CoA + H+ + Hexadecanoate (n-C16:0) | cytosol | 3.1.2.22 | WP_012298919.1 | -
Fatty-acid-CoA ligase (hexadecenoate transport via vectoral Co-A coupling) | ATP [cytosol] + CoA [cytosol] + H+ [periplasm] + Hexadecenoate (n-C16:1) [periplasm] -> AMP [cytosol] + H+ [cytosol] + Hexadecenoyl-CoA (n-C16:1CoA) [cytosol] + Diphosphate [cytosol] | several | - | WP_012298733.1 or WP_041464441.1 | -
Fatty-acid-CoA thioesterase (hexadecenoate) | H2O + Hexadecenoyl-CoA (n-C16:1CoA) -> CoA + H+ + Hexadecenoate (n-C16:1) | cytosol | - | WP_012298919.1 | -
Fatty-acid-CoA ligase (octadecanoate transport via vectoral Co-A coupling) | ATP [cytosol] + CoA [cytosol] + H+ [periplasm] + Octadecanoate (n-C18:0) [periplasm] -> AMP [cytosol] + H+ [cytosol] + Diphosphate [cytosol] + Stearoyl-CoA (n-C18:0CoA) [cytosol] | several | - | WP_012298733.1 or WP_041464441.1 | -
Fatty-acid-CoA thioesterase (octadecanoate) | H2O + Stearoyl-CoA (n-C18:0CoA) -> CoA + H+ + Octadecanoate (n-C18:0) | cytosol | 3.1.2.2 | WP_012298919.1 | -
Fatty-acid-CoA ligase (octadecenoate transport via vectoral Co-A coupling) | ATP [cytosol] + CoA [cytosol] + H+ [periplasm] + Octadecenoate (n-C18:1) [periplasm] -> AMP [cytosol] + H+ [cytosol] + Octadecenoyl-CoA (n-C18:1CoA) [cytosol] + Diphosphate [cytosol] | several | - | WP_012298733.1 or WP_041464441.1 | -
Fatty-acid-CoA thioesterase (octadecenoate) | H2O + Octadecenoyl-CoA (n-C18:1CoA) -> CoA + H+ + Octadecenoate (n-C18:1) | cytosol | - | WP_012298919.1 | -
Fatty-acid-CoA ligase (hexanoate transport via vectoral Co-A coupling) | ATP [cytosol] + CoA [cytosol] + H+ [periplasm] + Hexanoate (n-C6:0) [periplasm] -> AMP [cytosol] + H+ [cytosol] + Hexanoyl-CoA (n-C6:0CoA) [cytosol] + Diphosphate [cytosol] | several | - | WP_012298733.1 or WP_041464441.1 | -
Fatty-acid-CoA thioesterase (hexanoate) | H2O + Hexanoyl-CoA (n-C6:0CoA) -> CoA + H+ + Hexanoate (n-C6:0) | cytosol | - | WP_012298919.1 | -
Fatty-acid-CoA ligase (octanoate transport via vectoral Co-A coupling) | ATP [cytosol] + CoA [cytosol] + H+ [periplasm] + Octanoate (n-C8:0) [periplasm] -> AMP [cytosol] + H+ [cytosol] + Octanoyl-CoA (n-C8:0CoA) [cytosol] + Diphosphate [cytosol] | several | - | WP_012298733.1 or WP_041464441.1 | -
Fatty-acid-CoA thioesterase (octanoate) | H2O + Octanoyl-CoA (n-C8:0CoA) -> CoA + H+ + Octanoate (n-C8:0) | cytosol | - | WP_012298919.1 | -
Glucosamine-1-phosphate N-acetyltransferase | Acetyl-CoA + D-Glucosamine 1-phosphate -> N-Acetyl-D-glucosamine 1-phosphate + CoA + H+ | cytosol | 2.3.1.157 | WP_086935916.1 | -
UDP-N-acetylglucosamine diphosphorylase | N-Acetyl-D-glucosamine 1-phosphate + H+ + UTP -> Diphosphate + UDP-N-acetyl-D-glucosamine | cytosol | 2.7.7.23 | WP_086935916.1 | -
UDP-N-acetylglucosamine 1-carboxyvinyltransferase | Phosphoenolpyruvate + UDP-N-acetyl-D-glucosamine -> Phosphate + UDP-N-acetyl-3-O-(1-carboxyvinyl)-D-glucosamine | cytosol | 2.5.1.7 | WP_012299370.1 | -
UDP-N-acetylenolpyruvoylglucosamine reductase | H+ + NADPH + UDP-N-acetyl-3-O-(1-carboxyvinyl)-D-glucosamine -> NADP+ + UDP-N-acetylmuramate | cytosol | 1.3.1.98 | WP_012299875.1 | -
UDP-N-acetylmuramoyl-L-alanine synthetase | L-Alanine + ATP + UDP-N-acetylmuramate -> ADP + H+ + Phosphate + UDP-N-acetylmuramoyl-L-alanine | cytosol | 6.3.2.8 | WP_012298752.1 | -
UDP-N-acetylmuramoyl-L-alanyl-D-glutamate synthetase | ATP + D-Glutamate + UDP-N-acetylmuramoyl-L-alanine -> ADP + H+ + Phosphate + UDP-N-acetylmuramoyl-L-alanyl-D-glutamate | cytosol | 6.3.2.9 | WP_012298749.1 | -
UDP-N-acetylmuramoyl-L-alanyl-D-glutamyl-meso-2,6-diaminopimelate synthetase | Meso-2,6-Diaminoheptanedioate + ATP + UDP-N-acetylmuramoyl-L-alanyl-D-glutamate -> ADP + H+ + Phosphate + UDP-N-acetylmuramoyl-L-alanyl-D-gamma-glutamyl-meso-2,6-diaminopimelate | cytosol | 6.3.2.13 | WP_012298746.1 or WP_041464957.1 | -
Alpha-D-glucose cytidylyltransferase | CTP + D-Glucose 1-phosphate + H+ <-> Diphosphate + CDP-glucose | cytosol | 2.7.7.33 | - | -
CDP glucose 4 6 dehydratase | CDP-glucose -> H2O + CDP-4-dehydro-6-deoxy-D-glucose | cytosol | 4.2.1.45 | - | -
CDP 4 dehydro 6 deoxyglucose reductase | H+ + NADH + CDP-4-dehydro-6-deoxy-D-glucose -> H2O + NAD+ + CDP-4-dehydro-3-6-dideoxy-D-glucose | cytosol | - | - | -
CDP abequose synthase | H+ + NADH + CDP-4-dehydro-3-6-dideoxy-D-glucose -> NAD+ + CDP-abequose | cytosol | - | - | -
Abequosyl transferase | CDP-abequose + Undecaprenyl diphosphate galactose-rhamnose-mannose -> CDP + H+ + Undecaprenyl diphosphate galactose-rhamnose-mannose-abequose | cytosol | - | - | -
O-antigen Acetyl-Transferase | Acetyl-CoA + Undecaprenyl diphosphate galactose-rhamnose-mannose-abequose -> CoA + Undecaprenyl diphosphate galactose-rhamnose-mannose-abequose-acetyl | cytosol | - | - | -
Glucose-1-phosphate thymidylyltransferase | DTTP + D-Glucose 1-phosphate + H+ -> DTDPglucose + Diphosphate | cytosol | 2.7.7.24 | WP_012298066.1 or WP_049791923.1 | -
DTDPglucose 4,6-dehydratase | DTDPglucose -> DTDP-4-dehydro-6-deoxy-D-glucose + H2O | cytosol | 4.2.1.46 | WP_012297937.1 or WP_012298063.1 or WP_041464355.1 | -
DTDP-4-dehydrorhamnose 3,5-epimerase | DTDP-4-dehydro-6-deoxy-D-glucose -> DTDP-4-dehydro-6-deoxy-L-mannose | cytosol | 5.1.3.13 | WP_012298065.1 | -
DTDP-4-dehydrorhamnose reductase | DTDP-4-dehydro-6-deoxy-L-mannose + H+ + NADPH -> DTDP-L-rhamnose + NADP+ | cytosol | 1.1.1.133 | WP_012298062.1 | -
Rhamnosyl transferase | DTDP-L-rhamnose + Undecaprenyl diphosphate galactose -> DTDP + H+ + Undecaprenyl diphosphate galactose-rhamnose | cytosol | - | - | -
Mannosyl transferase | GDP-D-mannose + Undecaprenyl diphosphate galactose-rhamnose -> GDP + H+ + Undecaprenyl diphosphate galactose-rhamnose-mannose | cytosol | - | - | -
UTP-glucose-1-phosphate uridylyltransferase (irreversible) | D-Glucose 1-phosphate + H+ + UTP -> Diphosphate + UDPglucose | cytosol | 2.7.7.9 | WP_012297531.1 | -
UDPglucose 6-dehydrogenase | H2O + 2 NAD+ + UDPglucose -> 3 H+ + 2 NADH + UDP-D-glucuronate | cytosol | 1.1.1.22 | WP_012298898.1 | -
Glutamine-fructose-6-phosphate transaminase | D-Fructose 6-phosphate + L-Glutamine -> D-Glucosamine 6-phosphate + L-Glutamate | cytosol | 2.6.1.16 | WP_012297962.1 | -
Glutamate racemase | D-Glutamate <-> L-Glutamate | cytosol | 5.1.1.3 | WP_012299415.1 | -
Myo-inositol 1-phosphatase | H2O + 1D-myo-Inositol 1-phosphate -> Myo-Inositol + Phosphate | cytosol | 3.1.3.25 | WP_012298715.1 or WP_012299396.1 or WP_012300220.1 | -
Murein polymerizing transglycosylase | 2 Undecaprenyl-diphospho-N-acetylmuramoyl-(N-acetylglucosamine)-L-ala-D-glu-meso-2,6-diaminopimeloyl-D-ala-D-ala -> 2 H+ + Two linked disacharide pentapeptide murein units (uncrosslinked, middle of chain) + 2 Undecaprenyl diphosphate | extracellular space | - | WP_041464264.1 | -
Murein crosslinking transpeptidase 1A:(A2pm->D-ala) (periplasm) | Two linked disacharide pentapeptide murein units (uncrosslinked, middle of chain) -> D-Alanine + Two disacharide linked murein units, pentapeptide crosslinked tetrapeptide (A2pm->D-ala) (middle of chain) | extracellular space | - | WP_041464264.1 | -
Murein crosslinking transpeptidase 1B:(A2pm->A2pm) (periplasm) | Two linked disacharide pentapeptide murein units (uncrosslinked, middle of chain) -> D-Alanyl-D-alanine + Two disacharide linked murein units, pentapeptide corsslinked tripeptide (A2pm->A2pm) (middle of chain) | extracellular space | - | WP_041464264.1 | -
Murein polymerizing transglycosylase 2 (three linked units) | Two linked disacharide pentapeptide murein units (uncrosslinked, middle of chain) + Undecaprenyl-diphospho-N-acetylmuramoyl-(N-acetylglucosamine)-L-ala-D-glu-meso-2,6-diaminopimeloyl-D-ala-D-ala -> H+ + Three linked disacharide pentapeptide murein units (uncrosslinked, middle of chain) + Undecaprenyl diphosphate | extracellular space | - | WP_041464264.1 | -
Murein crosslinking transpeptidase 1A:(A2pm->D-ala) (periplasm) | Three linked disacharide pentapeptide murein units (uncrosslinked, middle of chain) -> 2 D-Alanine + Three disacharide linked murein units (pentapeptide crosslinked tetrapeptide (A2pm->D-ala) tetrapeptide corsslinked tetrapeptide (A2pm->D-ala)) (middle of chain) | extracellular space | - | WP_041464264.1 | -
Undecaprenyl-diphosphatase | H2O + Undecaprenyl diphosphate -> H+ + Phosphate + Undecaprenyl phosphate | cytosol | - | WP_012297836.1 or WP_041464544.1 | -
Undecaprenol-phosphate galactosephosphotransferase | 2 H+ + Undecaprenyl phosphate + UDPgalactose -> UMP + Undecaprenyl diphosphate galactose | cytosol | - | - | -
GDP-mannose phyrophosphatase | GDP-D-mannose + H2O -> GMP + 2 H+ + D-Mannose 1-phosphate | cytosol | 3.6.1.21 | WP_041464410.1 | -
Mannose-1-phosphate guanylyltransferase (GDP) | GDP + H+ + D-Mannose 1-phosphate -> GDP-D-mannose + Phosphate | cytosol | 2.7.7.22 | WP_012300091.1 | -

Genes: WP_012298362.1, WP_012298377.1, WP_012298844.1, WP_012298845.1, WP_012300168.1, WP_012299192.1, WP_012297714.1, WP_012298733.1, WP_012298255.1, WP_012300310.1, WP_041464608.1, WP_012298919.1, WP_041464441.1, WP_086935916.1, WP_012298066.1, WP_049791923.1, WP_012297531.1, WP_041464410.1, WP_012297962.1, WP_012299415.1, WP_012300091.1, WP_041464264.1, WP_012298715.1, WP_012299396.1, WP_012300220.1, WP_012298748.1, WP_012298065.1, WP_012298062.1, WP_012297937.1, WP_012298063.1, WP_041464355.1, WP_012298746.1, WP_041464957.1, WP_012299370.1, WP_012298751.1, WP_012298749.1, WP_012298752.1, WP_012299875.1, WP_012297836.1, WP_041464544.1, WP_012298898.1, WP_041464927.1